Pantothenate and CoA biosynthesis - Harmonia axyridis (harlequin ladybird)
KEGG pathway haxr00770
Organism: Harmonia axyridis (harlequin ladybird) (Eukaryotes > Animals > Insects > Coleoptera)
The steps and any description are KEGG's general ones. This genome's genes are matched to them by orthology.
Only part of this genome's gene assignments is listed here.
Class: Metabolism > Metabolism of cofactors and vitamins

Coenzyme A biosynthesis, pantothenate => CoA (module M00120, complete in this genome):
Step 1: Pantothenate => D-4'-Phosphopantothenate. Reaction R03018.
Step 2: D-4'-Phosphopantothenate => (R)-4'-Phosphopantothenoyl-L-cysteine. ATP + D-4'-Phosphopantothenate + L-Cysteine <=> AMP + Diphosphate + (R)-4'-Phosphopantothenoyl-L-cysteine (R04230, EC 6.3.2.51). Catalysed by phosphopantothenate---cysteine ligase (ATP): 123688716.
Step 3: (R)-4'-Phosphopantothenoyl-L-cysteine => Pantetheine 4'-phosphate. (R)-4'-Phosphopantothenoyl-L-cysteine <=> Pantetheine 4'-phosphate + CO2 (R03269, EC 4.1.1.36). Catalysed by phosphopantothenoylcysteine decarboxylase: 123688624.
Step 4: Pantetheine 4'-phosphate <=> Dephospho-CoA. ATP + Pantetheine 4'-phosphate <=> Diphosphate + Dephospho-CoA (R03035, EC 2.7.7.3). Catalysed by phosphopantetheine adenylyltransferase / dephospho-CoA kinase: Ppat-Dpck (123681851).
Step 5: Dephospho-CoA => CoA. ATP + Dephospho-CoA <=> ADP + CoA (R00130, EC 2.7.1.24). Catalysed by phosphopantetheine adenylyltransferase / dephospho-CoA kinase: Ppat-Dpck.

Pyrimidine degradation, uracil => beta-alanine, thymine => 3-aminoisobutanoate (module M00046, complete in this genome):
Step 1: Uracil <=> 5,6-Dihydrouracil. 5,6-Dihydrouracil + NADP+ <=> Uracil + NADPH + H+ (R00978, EC 1.3.1.2). Catalysed by dihydropyrimidine dehydrogenase (NADP+): su(r) (123672895).
Step 2: 5,6-Dihydrouracil => 3-Ureidopropionate. 5,6-Dihydrouracil + H2O <=> 3-Ureidopropionate (R02269, EC 3.5.2.2). Catalysed by dihydropyrimidinase: CRMP (123685762).
Step 3: 3-Ureidopropionate => beta-Alanine. 3-Ureidopropionate + H2O <=> beta-Alanine + CO2 + Ammonia (R00905, EC 3.5.1.6). Catalysed by beta-ureidopropionase: 123676747.
Step 4: New starting compound: Thymine => (R)-5,6-Dihydrothymine. (R)-5,6-Dihydrothymine + NADP+ <=> Thymine + NADPH + H+ (R01415, EC 1.3.1.2). Catalysed by dihydropyrimidine dehydrogenase (NADP+): su(r).
Step 5: (R)-5,6-Dihydrothymine => (R)-3-Ureidoisobutyrate. (R)-5,6-Dihydrothymine + H2O <=> (R)-3-Ureidoisobutyrate (R03055, EC 3.5.2.2). Catalysed by dihydropyrimidinase: CRMP.
Step 6: (R)-3-Ureidoisobutyrate => (R)-3-Amino-2-methylpropanoate. (R)-3-Ureidoisobutyrate + H2O <=> (R)-3-Amino-2-methylpropanoate + CO2 + Ammonia (R04666, EC 3.5.1.6). Catalysed by beta-ureidopropionase: 123676747.

Further reactions:
* L-Valine <=> 3-Methyl-2-oxobutanoic acid. L-Valine + 2-Oxoglutarate <=> 3-Methyl-2-oxobutanoic acid + L-Glutamate (R01214, EC 2.6.1.42). Catalysed by branched-chain amino acid aminotransferase: Bcat (123677099).
* 3-Aminopropanal => beta-Alanine. 3-Aminopropanal + NAD+ + H2O <=> beta-Alanine + NADH + H+ (R00904, EC 1.2.1.3). Catalysed by aldehyde dehydrogenase (NAD+): 123675514, 123681657, 123682976, 123687641.
* CoA + Apo-[acyl-carrier protein] => Acyl-carrier protein + Adenosine 3',5'-bisphosphate. CoA + Apo-[acyl-carrier protein] <=> Adenosine 3',5'-bisphosphate + Acyl-carrier protein (R01625, EC 2.7.8.-). Catalysed by 4'-phosphopantetheinyl transferase: 123672637.

Modules complete in this genome:
* Pyrimidine degradation, uracil => beta-alanine, thymine => 3-aminoisobutanoate (M00046)
* Coenzyme A biosynthesis, pantothenate => CoA (M00120)
